CD209
Organism: Pan troglodytes
Protein name: CD209 antigen

Ligands in cell-cell communication lists:
1. CEACAM1: listed by ConnectomeDB2025; inferred from the human pair; PMID 16246332, 16282604
2. ICAM2 (Intercellular adhesion molecule 2): listed by ConnectomeDB2025; inferred from the human pair; PMID 11017109
3. ICAM3 (Intercellular adhesion molecule 3): listed by ConnectomeDB2025; inferred from the human pair; PMID 15795245
4. ITGAM: listed by ConnectomeDB2025; inferred from the human pair; PMID 16246332
5. ITGB2: listed by ConnectomeDB2025; inferred from the human pair; PMID 16246332